Guanine degradation in Gillisella terrae

Class: Purine metabolism. Proteins placed by automatic annotation (unreviewed entries).

Sub-pathway: xanthine from guanine
Step 1 of 1: guanine deaminase (EC 3.5.4.3). Genes: guaD (E6C51_00935, A0A4S4A5B8)
  guanine + H2O + H(+) = xanthine + NH4(+) [RHEA:14665]
